# Ribosome biogenesis in eukaryotes - Micromonospora tulbaghiae
KEGG pathway mtua03008
Organism: Micromonospora tulbaghiae (Prokaryotes > Bacteria > Actinomycetota > Micromonospora)
Projected from a reference pathway through KEGG orthologs, so not all of it need apply to this organism.
Class: Genetic Information Processing > Translation

## Genes
CSH63_17415: ribonuclease III [K03685; EC 3.1.26.3]
CSH63_18530: oligoribonuclease [K13288; EC 3.1.-.-]
CSH63_03180: RIO-like kinase [K07178; EC 2.7.11.1]
